Lipoprotein biosynthesis (signal peptide cleavage) in Roseateles oligotrophus

Class: Protein modification. Proteins placed by automatic annotation (unreviewed entries).

Other members. Genes: lspA (HNP55_000316, A0A840L1X1)
